Nucleotide excision repair - Plasmodium yoelii
KEGG pathway pyo03420
Organism: Plasmodium yoelii (Eukaryotes > Protists > Alveolates > Apicomplexans)
Genes are placed on KEGG's reference pathway by orthology. The organism may not use every step.
Class: Genetic Information Processing > Replication and repair

Genes:
- PY17X_1114900: DNA helicase II [K03657; EC 5.6.2.4]
- PY17X_0809400: uncharacterized protein [K03868; EC 2.3.2.32]
- PY17X_1213300: DNA repair protein RAD23, putative [K10839]
- PY17X_0943900: centrin-4, putative [K10840]
- PY17X_0810200: DNA-directed RNA polymerase II subunit RPB1, putative [K03006; EC 2.7.7.6]
- PY17X_0312900: DNA-directed RNA polymerase subunit beta [K03010; EC 2.7.7.6]
- PY17X_0827200: DNA-directed RNA polymerase II subunit RPB3, putative [K03011]
- PY17X_0303800: DNA-directed RNA polymerase II 16 kDa subunit, putative [K03012]
- PY17X_1142000: DNA-directed RNA polymerases I, II, and III subunit RPABC1, putative [K03013]
- PY17X_0404100: DNA-directed RNA polymerases I, II, and III subunit RPABC2, putative [K03014]
- PY17X_0512600: DNA-directed RNA polymerase II subunit RPB7, putative [K03015]
- PY17X_1431700: DNA-directed RNA polymerases I, II, and III subunit RPABC3, putative [K03016]
- PY17X_0204700: DNA-directed RNA polymerase II 15.1 kDa polypeptide [K03017]
- PY17X_0808500: DNA-directed RNA polymerases I, II, and III subunit RPABC5, putative [K03007]
- PY17X_1361500: DNA-directed RNA polymerases I, II, and III subunit RPABC4, putative [K03009]
- PY17X_1405100: DNA-directed RNA polymerase II subunit RPB11, putative [K03008]
- PY17X_1216000: MO15-related protein kinase [K02202; EC 2.7.11.22, 2.7.11.23]
- PY17X_1113000: CDK-activating kinase assembly factor MAT1, putative [K10842]
- PY17X_1331800: cyclin [K06634]
- PY17X_0521600: TFIIH basal transcription factor complex helicase XPB subunit, putative [K10843; EC 5.6.2.4]
- PY17X_0838300: RAD3-like DNA helicase [K10844; EC 5.6.2.3]
- PY17X_1309600: RNA polymerase II transcription factor B subunit 5, putative [K10845]
- PY17X_1415100: uncharacterized protein [K03142]
- PY17X_1131500: RNA polymerase II transcription factor B subunit 4, putative [K03143]
- PY17X_1460000: uncharacterized protein [K03144]
- PY17X_0304300: uncharacterized protein [K10846]
- PY17X_1224200: DNA repair protein RAD14, putative [K10847]
- PY17X_1008600: replication protein A1, large subunit, putative [K07466]
- PY17X_1309800: replication factor A protein 3, putative [K10740]
- PY17X_1146000: DNA repair endonuclease subunit [K10848; EC 3.1.-.-]
- PY17X_0301700: DNA repair protein Rad10 [K10849]
- PY17X_0502300: DNA polymerase delta catalytic subunit, putative [K02327; EC 2.7.7.7]
- PY17X_0408600: DNA polymerase delta small subunit, putative [K02328]
- PY17X_1130600: DNA polymerase epsilon catalytic subunit A, putative [K02324; EC 2.7.7.7]
- PY17X_1451400: DNA polymerase epsilon subunit B, putative [K02325; EC 2.7.7.7]
- PY17X_1443900: proliferating cell nuclear antigen 2, putative [K04802]
- PY17X_1139300: proliferating cell nuclear antigen 1, putative [K04802]
- PY17X_0316700: replication factor C subunit 1, putative [K10754]
- PY17X_1457600: replication factor C subunit 4, putative [K10755]
- PY17X_0315200: replication factor C subunit 2, putative [K10755]
- PY17X_0938500: uncharacterized protein [K10756]
- PY17X_1330600: replication factor C subunit 3, putative [K10756]
- PY17X_1404200: DNA ligase I, putative [K10747; EC 6.5.1.1, 6.5.1.6, 6.5.1.7]
